Amino acid metabolism > biosynthesis > aspartate family > aspartate-derived amino acids > methionine > L-homocysteine S-methyltransferase activities
Glycine max, MapMan bin assignment (PLAZA 5.0)

Identifier: 4.1.2.2.6.2
Parent bin: Amino acid metabolism > biosynthesis > aspartate family > aspartate-derived amino acids > methionine
Child terms with annotated genes: Amino acid metabolism > biosynthesis > aspartate family > aspartate-derived amino acids > methionine > L-homocysteine S-methyltransferase activities > methyl-tetrahydrofolate-dependent methionine synthase (7)

Amino acid metabolism > biosynthesis > aspartate family > aspartate-derived amino acids > methionine > L-homocysteine S-methyltransferase activities > methyl-tetrahydrofolate-dependent methionine synthase (7):
- LOC100775388 (5-methyltetrahydropteroyltriglutamate--homocysteine methyltransferase)
- LOC100776541 (5-methyltetrahydropteroyltriglutamate--homocysteine methyltransferase 1)
- LOC100779947 (5-methyltetrahydropteroyltriglutamate--homocysteine methyltransferase 1)
- LOC100802039 (putative cobalamin-independent methionine synthase)
- LOC100807833 (5-methyltetrahydropteroyltriglutamate--homocysteine methyltransferase)
- LOC100811317 (5-methyltetrahydropteroyltriglutamate--homocysteine methyltransferase)
- LOC547643 (methionine synthase)
